Activation of pre-replication complex

Organism: Oryza minuta
Source: Plant Reactome R-OMI-9645850

Inferred computationally, by protein orthology, from the curated rice pathway; names of forms and residue numbers follow that pathway's proteins.

Part of: G1/S transition

Steps in order:

Step 1. Recruitment of CDC45
MCM10:active pre-RC + TOPBP1:CDC45 [nucleoplasm] -> MCM10:active pre-RC:CDC45:TOPBP1 [nucleoplasm]
Where:
  MCM10:active pre-RC = complex of MCM2-7, origin of replication, Ghost homologue of MCM10, ORC1-6
  MCM2-7 = complex of 4 Homologues of MCM2, Ghost homologue of MCM3, Ghost homologue of MCM4
  Homologues of MCM2 = any of MiLcomp130625_c0_seq1, MiLcomp90710_c0_seq1, MiLcomp116486_c0_seq1
  ORC1-6 = complex of Ghost homologue of ORC1, MiLcomp83363_c0_seq1, Ghost homologue of ORC3, Ghost homologue of ORC4, Ghost homologue of ORC5, Ghost homologue of ORC6
  TOPBP1:CDC45 = complex of Ghost homologue of CDC45, Homologues of TOPBP1
  Homologues of TOPBP1 = any of MiLcomp128501_c0_seq1, MiLcomp128501_c0_seq2
  MCM10:active pre-RC:CDC45:TOPBP1 = complex of TOPBP1:CDC45, MCM10:active pre-RC
Next: step 2

Step 2. Association of RPA proteins with Pre-RC at origin
MCM10:active pre-RC:CDC45:TOPBP1 + RPA-B + RPA-C -> MCM10:active pre-RC:CDC45:TOPBP1:RPA-BC
Takes place in: nucleoplasm
Where:
  RPA-B = complex of Ghost homologue of RPA1B, Homologues of RPA2A, Homologues of RPA3
  Homologues of RPA2A = any of MiLcomp134792_c0_seq3, MiLcomp134792_c0_seq2, MiLcomp134792_c0_seq1, MiLcomp134792_c0_seq4
  Homologues of RPA3 = any of MiLcomp96291_c0_seq1, MiLcomp136833_c1_seq1
  RPA-C = complex of Homologues of RPA3, Homologues of RPA1C, Ghost homologue of RPA2C
  Homologues of RPA1C = any of MiLcomp139255_c0_seq1, MiLcomp135961_c0_seq1, MiLcomp132077_c0_seq1
  MCM10:active pre-RC:CDC45:TOPBP1:RPA-BC = complex of MCM10:active pre-RC:CDC45:TOPBP1, RPA-B, RPA-C

Members (15): MiLcomp116486_c0_seq1, MiLcomp128501_c0_seq1, MiLcomp128501_c0_seq2, MiLcomp130625_c0_seq1, MiLcomp132077_c0_seq1, MiLcomp134792_c0_seq1, MiLcomp134792_c0_seq2, MiLcomp134792_c0_seq3, MiLcomp134792_c0_seq4, MiLcomp135961_c0_seq1, MiLcomp136833_c1_seq1, MiLcomp139255_c0_seq1, MiLcomp83363_c0_seq1, MiLcomp90710_c0_seq1, MiLcomp96291_c0_seq1